L-isoleucine biosynthesis in Chlorobaculum limnaeum

Class: Amino-acid biosynthesis. Proteins placed by automatic annotation (unreviewed entries).

Sub-pathway: 2-oxobutanoate from pyruvate
Step 1 of 3: (R)-citramalate synthase (EC 2.3.3.21). Genes: BIU88_07940 (A0A1D8D1Q9)
  pyruvate + acetyl-CoA + H2O = (3R)-citramalate + CoA + H(+) [RHEA:19045]

Sub-pathway: L-isoleucine from 2-oxobutanoate
Step 1 of 4: acetolactate synthase (EC 2.2.1.6). Genes: BIU88_07910 (A0A1D8D797), BIU88_07915 (A0A1D8D8S7)
  2 pyruvate + H(+) = (2S)-2-acetolactate + CO2 [RHEA:25249]
Step 2 of 4: ketol-acid reductoisomerase (NADP(+)) (EC 1.1.1.86); ketol-acid reductoisomerase [NAD(P)(+)] (EC 1.1.1.383). Genes: ilvC (BIU88_07920, A0A1D8CYT5)
  (2R)-2,3-dihydroxy-3-methylbutanoate + NADP(+) = (2S)-2-acetolactate + NADPH + H(+) [RHEA:22068]
  (2R,3R)-2,3-dihydroxy-3-methylpentanoate + NADP(+) = (S)-2-ethyl-2-hydroxy-3-oxobutanoate + NADPH + H(+) [RHEA:13493]
Step 3 of 4: dihydroxy-acid dehydratase (EC 4.2.1.9). Genes: ilvD (BIU88_07905, A0A1D8DAC4)
  (2R)-2,3-dihydroxy-3-methylbutanoate = 3-methyl-2-oxobutanoate + H2O [RHEA:24809]
  (2R,3R)-2,3-dihydroxy-3-methylpentanoate = (S)-3-methyl-2-oxopentanoate + H2O [RHEA:27694]
Step 4 of 4: branched-chain-amino-acid transaminase (EC 2.6.1.42). Genes: ilvE (BIU88_02670, A0A1D8CZC9)
  L-isoleucine + 2-oxoglutarate = (S)-3-methyl-2-oxopentanoate + L-glutamate [RHEA:24801]
  L-leucine + 2-oxoglutarate = 4-methyl-2-oxopentanoate + L-glutamate [RHEA:18321]
  L-valine + 2-oxoglutarate = 3-methyl-2-oxobutanoate + L-glutamate [RHEA:24813]
